Organism: Trochodendron aralioides
Source: MapMan bin assignment (PLAZA 5.0)

Genes assigned to this bin (10):
TAR369G1111, TAR374G0490, TAR381G0172, TAR381G0372, TAR622G1210, TAR623G1199, TAR625G0298, TAR629G2186, TAR633G0351, TAR633G2502

MapMan bin: Phytohormone action > cytokinin > perception and signal transduction > A-type ARR response negative regulator
Identifier: 11.4.2.5
Parent bin: Phytohormone action > cytokinin > perception and signal transduction
